Fatty acid beta-oxidation in Xiphophorus couchianus

Class: Lipid metabolism. Proteins placed by automatic annotation (unreviewed entries).

Member: carnitine O-palmitoyltransferase (EC 2.3.1.21). Genes: ENSXCOG00000010933.1 (A0A3B5LTH6), ENSXCOG00000020626.1 (A0A3B5MV21), ENSXCOG00000020410.1 (A0A3B5N194)
  (R)-carnitine + hexadecanoyl-CoA = O-hexadecanoyl-(R)-carnitine + CoA [RHEA:12661]
Member: enoyl-CoA hydratase (EC 4.2.1.17); long-chain-3-hydroxyacyl-CoA dehydrogenase (EC 1.1.1.211). Genes: HADHA (A0A3B5L1Q3)
  a (3S)-3-hydroxyacyl-CoA = a (2E)-enoyl-CoA + H2O [RHEA:16105]
  a 4-saturated-(3S)-3-hydroxyacyl-CoA = a (3E)-enoyl-CoA + H2O [RHEA:20724]
  (3S)-hydroxyhexadecanoyl-CoA + NAD(+) = 3-oxohexadecanoyl-CoA + NADH + H(+) [RHEA:31159]
  (3S)-hydroxydecanoyl-CoA + NAD(+) = 3-oxodecanoyl-CoA + NADH + H(+) [RHEA:31187]
  (3S)-hydroxyhexadecanoyl-CoA = (2E)-hexadecenoyl-CoA + H2O [RHEA:31163]
  (3S)-hydroxyoctanoyl-CoA + NAD(+) = 3-oxooctanoyl-CoA + NADH + H(+) [RHEA:31195]
  (3S)-hydroxyoctanoyl-CoA = (2E)-octenoyl-CoA + H2O [RHEA:31199]
  (3S)-3-hydroxydodecanoyl-CoA + NAD(+) = 3-oxododecanoyl-CoA + NADH + H(+) [RHEA:31179]
  (3S)-3-hydroxydodecanoyl-CoA = (2E)-dodecenoyl-CoA + H2O [RHEA:31075]
  (3S)-hydroxytetradecanoyl-CoA + NAD(+) = 3-oxotetradecanoyl-CoA + NADH + H(+) [RHEA:31167]
  1'-[1,2-di-(9Z,12Z-octadecadienoyl)-sn-glycero-3-phospho]-3'-[1-(9Z,12Z-octadecadienoyl)-sn-glycero-3-phospho]-glycerol + (9Z)-octadecenoyl-CoA = 1'-[1,2-di-(9Z,12Z-octadecadienoyl)-sn-glycero-3-phospho]-3'-[1-(9Z,12Z-octadecadienoyl)-2-(9Z-octadecenoyl)-sn-glycero-3-phospho]-glycerol + CoA [RHEA:43676]
  1'-[1,2-di-(9Z,12Z-octadecadienoyl)-sn-glycero-3-phospho]-3'-[1-(9Z,12Z-octadecadienoyl)-sn-glycero-3-phospho]-glycerol + hexadecanoyl-CoA = 1'-[1,2-di-(9Z,12Z-octadecadienoyl)-sn-glycero-3-phospho]-3'-[1-(9Z,12Z-octadecadienoyl)-2-hexadecanoyl-sn-glycero-3-phospho]-glycerol + CoA [RHEA:43680]
  a long-chain (3S)-3-hydroxy fatty acyl-CoA + NAD(+) = a long-chain 3-oxo-fatty acyl-CoA + NADH + H(+) [RHEA:52656]
  1'-[1,2-di-(9Z,12Z-octadecadienoyl)-sn-glycero-3-phospho]-3'-[1-(9Z,12Z-octadecadienoyl)-sn-glycero-3-phospho]-glycerol + (9Z,12Z)-octadecadienoyl-CoA = 1',3'-bis-[1,2-di-(9Z,12Z-octadecadienoyl)-sn-glycero-3-phospho]-glycerol + CoA [RHEA:43672]
Member: carnitine O-octanoyltransferase (EC 2.3.1.137). Genes: ENSXCOG00000019610.1 (A0A3B5MXB2)
  octanoyl-CoA + (R)-carnitine = O-octanoyl-(R)-carnitine + CoA [RHEA:17177]
  4,8-dimethylnonanoyl-CoA + (R)-carnitine = O-4,8-dimethylnonanoyl-(R)-carnitine + CoA [RHEA:44860]
Member: 3-hydroxyacyl-CoA dehydrogenase (EC 1.1.1.35); enoyl-CoA hydratase (EC 4.2.1.17); Delta(3)-Delta(2)-enoyl-CoA isomerase (EC 5.3.3.8). Genes: ENSXCOG00000001196.1 (A0A3B5KN08)
  a (3S)-3-hydroxyacyl-CoA + NAD(+) = a 3-oxoacyl-CoA + NADH + H(+) [RHEA:22432]
  a 4-saturated-(3S)-3-hydroxyacyl-CoA = a (3E)-enoyl-CoA + H2O [RHEA:20724]
  a (3E)-enoyl-CoA = a 4-saturated (2E)-enoyl-CoA [RHEA:45228]
  a (3Z)-enoyl-CoA = a 4-saturated (2E)-enoyl-CoA [RHEA:45900]
  (3S)-hydroxyhexadecanoyl-CoA + NAD(+) = 3-oxohexadecanoyl-CoA + NADH + H(+) [RHEA:31159]
  (3S)-hydroxyhexanoyl-CoA = (2E)-hexenoyl-CoA + H2O [RHEA:30547]
  (3S)-hydroxydecanoyl-CoA = (2E)-decenoyl-CoA + H2O [RHEA:31191]
  (3S)-hydroxydecanoyl-CoA + NAD(+) = 3-oxodecanoyl-CoA + NADH + H(+) [RHEA:31187]
  (3E)-decenoyl-CoA = (2E)-decenoyl-CoA [RHEA:45752]
  (3E)-hexenoyl-CoA = (2E)-hexenoyl-CoA [RHEA:45736]
  (3S)-hydroxyhexadecanoyl-CoA = (2E)-hexadecenoyl-CoA + H2O [RHEA:31163]
  (3E,5Z)-octadienoyl-CoA = (2E,5Z)-octadienoyl-CoA [RHEA:49932]
  (3E,5Z)-tetradecadienoyl-CoA = (2E,5Z)-tetradecadienoyl-CoA [RHEA:47464]
  (3Z)-hexenoyl-CoA = (2E)-hexenoyl-CoA [RHEA:45748]
  (3S)-hydroxyhexadecanedioyl-CoA + NAD(+) = 3-oxohexadecanedioyl-CoA + NADH + H(+) [RHEA:40267]
  (2E)-hexadecenedioyl-CoA + H2O = (3S)-hydroxyhexadecanedioyl-CoA [RHEA:40259]
  (2S,3S)-3-hydroxy-2-methylbutanoyl-CoA = (2E)-2-methylbut-2-enoyl-CoA + H2O [RHEA:31119]
Member. Genes: ENSXCOG00000004291.1 (A0A3B5LC95)
  4,8-dimethylnonanoyl-CoA + (R)-carnitine = O-4,8-dimethylnonanoyl-(R)-carnitine + CoA [RHEA:44860]
Member. Genes: ENSXCOG00000009363.1 (A0A3B5LNT6)
  (3E,5Z,8Z,11Z,14Z)-eicosapentaenoyl-CoA = (2E,4E,8Z,11Z,14Z)-eicosapentaenoyl-CoA [RHEA:45224]
  (3E,5Z)-octadienoyl-CoA = (2E,4E)-octadienoyl-CoA [RHEA:45244]
Other members. Genes: ENSXCOG00000008516.1 (A0A3B5LTX6)
